Glycine, serine and threonine metabolism in Libanicoccus massiliensis (metagenomic species pangenome msp_1227c)
Subsystem of Gut microbiome atlas model msp_1227c, a genome-scale metabolic model of Libanicoccus massiliensis (metagenomic species pangenome msp_1227c). It holds 11 reactions.
The model file names no subsystems; reactions are grouped by the subsystem or pathway that their identifiers have in BiGG, VMH, KEGG or MetaCyc, so a group may be only a fragment of its pathway.

- ATP + L-Aspartate + H+ <-> ADP + 4-Phospho-L-aspartate in the cytosol. ATP:L-aspartate 4-phosphotransferase (EC 2.7.2.4), no gene assigned.
- NADP + Phosphate + L-Aspartate4-semialdehyde <-> NADPH + 4-Phospho-L-aspartate in the cytosol. L-Aspartate-4-semialdehyde:NADP+ oxidoreductase (phosphorylating) (EC 1.2.1.11), no gene assigned.
- H2O + phosphoserine -> Phosphate + L-Serine + H+ in the cytosol. L-O-Phosphoserine phosphohydrolase (EC 3.1.3.3), no gene assigned.
- L-Serine -> NH3 + Pyruvate in the cytosol. L-serine ammonia-lyase (EC 4.2.1.13, 4.3.1.15, 4.3.1.17, 4.3.1.19), no gene assigned.
- H2O + O2 + Sarcosine -> H2O2 + Glycine + Formaldehyde in the cytosol. Sarcosine:oxygen oxidoreductase (demethylating) (EC 1.5.3.1), no gene assigned.
- ATP + L-Homoserine -> ADP + O-Phospho-L-homoserine in the cytosol. ATP:L-homoserine O-phosphotransferase (EC 2.7.1.39), no gene assigned.
- H2O + O-Phospho-L-homoserine -> Phosphate + H+ + L-Threonine in the cytosol. O-Phospho-L-homoserine phospho-lyase (adding water) (EC 4.2.3.1, 4.2.99.2), no gene assigned.
- NADH + H+ + 3-Phosphonooxypyruvate -> NAD + 3-Phosphoglycerate in the cytosol. 3-Phospho-D-glycerate:NAD+ 2-oxidoreductase (EC 1.1.1.95), no gene assigned.
- 2-Oxoglutarate + phosphoserine <-> L-Glutamate + 3-Phosphonooxypyruvate in the cytosol. 3-Phosphoserine:2-oxoglutarate aminotransferase (EC 2.6.1.52), no gene assigned.
- L-Glutamate + L-Aspartate4-semialdehyde <-> 2-Oxoglutarate + L-2,4-Diaminobutyrate in the cytosol. L-2,4-diaminobutyrate:2-oxoglutarate 4-aminotransferase (EC 2.6.1.76), no gene assigned.
- H+ + L-2,4-Diaminobutyrate -> CO2 + 1,3-Propanediamine in the cytosol. L-2,4-diaminobutanoate carboxy-lyase (EC 4.1.1.86), no gene assigned.